# Multi-process regulation > Programmed Cell Death (PCD) system > PCD suppressor (BI-1)

Organism: Tripterygium wilfordii
Source: MapMan bin assignment (PLAZA 5.0)

Genes assigned to this bin (2):
- TWI60G0953
- TWI15G0629

Identifier: 27.2.3
Parent bin: Multi-process regulation > Programmed Cell Death (PCD) system
